L-valine biosynthesis in Staphylococcus intermedius NCTC 11048

Class: Amino-acid biosynthesis. Proteins placed by automatic annotation (unreviewed entries).

Sub-pathway: L-valine from pyruvate
Step 1 of 4: acetolactate synthase (EC 2.2.1.6). Genes: ilvN (NCTC11048_01192, A0A380G5Z4), ilvB (NCTC11048_01193, A0A380G7D4)
  2 pyruvate + H(+) = (2S)-2-acetolactate + CO2 [RHEA:25249]
Step 2 of 4: ketol-acid reductoisomerase (NADP(+)) (EC 1.1.1.86); ketol-acid reductoisomerase [NAD(P)(+)] (EC 1.1.1.383). Genes: ilvC (NCTC11048_01191, A0A380G869)
  (2R)-2,3-dihydroxy-3-methylbutanoate + NADP(+) = (2S)-2-acetolactate + NADPH + H(+) [RHEA:22068]
  (2R,3R)-2,3-dihydroxy-3-methylpentanoate + NADP(+) = (S)-2-ethyl-2-hydroxy-3-oxobutanoate + NADPH + H(+) [RHEA:13493]
Step 3 of 4: dihydroxy-acid dehydratase (EC 4.2.1.9). Genes: ilvD (NCTC11048_01194, A0A380G4X3)
  (2R,3R)-2,3-dihydroxy-3-methylpentanoate = (S)-3-methyl-2-oxopentanoate + H2O [RHEA:27694]
  (2R)-2,3-dihydroxy-3-methylbutanoate = 3-methyl-2-oxobutanoate + H2O [RHEA:24809]
Step 4 of 4: branched-chain-amino-acid transaminase (EC 2.6.1.42). Genes: ilvE (NCTC11048_02842, A0A380GBA3)
  L-isoleucine + 2-oxoglutarate = (S)-3-methyl-2-oxopentanoate + L-glutamate [RHEA:24801]
  L-valine + 2-oxoglutarate = 3-methyl-2-oxobutanoate + L-glutamate [RHEA:24813]
  L-leucine + 2-oxoglutarate = 4-methyl-2-oxopentanoate + L-glutamate [RHEA:18321]
